Protein biosynthesis > translation initiation > mRNA loading > RNA-cap-binding factor (4EHP)
Brassica rapa, MapMan bin assignment (PLAZA 5.0)

Identifier: 17.4.2.6
Parent bin: Protein biosynthesis > translation initiation > mRNA loading

Genes assigned to this bin (3):
- BraA03t10188Z
- BraA10t44202Z
- BraA02t05433Z
